chlorogenic acid biosynthesis II

Organism: Oryza punctata
Source: OpunctataCyc enzyme list, placed on PMN pathways by enzyme name (computationally predicted pathway/genome database)

Identifier: PWY-6040
Pathway class: Cinnamate Biosynthesis
Evidence in the reference record: computational

Summary (from the reference record of this pathway):
Chlorogenic acid 5-O-caffeoyl-D-quinic acid of the most widespread hydroxycinnamic acid derivatives in the plant kingdom. Their physiological roles include defense, disease resistance and role in growth regulation [PMID 2821918]. The reaction is strictly dependent on molecular oxygen and on NADPH as reducing cofactor. only one enzyme species which is responsible for the hydroxylation of the 5-O-(4-coumaric) esters of both D-quinate and shikimate. The activity of this enzyme is greatly increased by in vivo irradiation of the cells with blue/uv light. Biosynthesis of the predominant caffeic acid conjugates in carrot Daucus carota cells occurs via the corresponding 4-coumaric acid esters. Thus, in this system, 5-O-(4-coumaroyl)-D-quinate can be seen as the final intermediate in the chlorogenic acid pathway.

Reactions in order:
1. L-quinate + (E)-4-coumaroyl-CoA => trans-5-O-(4-coumaroyl)-D-quinate + coenzyme A (EC 2.3.1.133; RXN-2601)
   no enzyme is linked to this step in the database
2. H+ + trans-5-O-(4-coumaroyl)-D-quinate + dioxygen + NADPH => chlorogenate + H2O + NADP+ (EC 1.14.13.36; 1.14.13.36-RXN)
   enzyme: trans-5-O-(4-coumaroyl)-D-quinate,NADPH:oxygen oxidoreductase (3-hydroxylating), encoded by OPUNC10G04470, OPUNC11G11550, OPUNC05G19020
3. shikimate + (E)-4-coumaroyl-CoA => 4-coumaroylshikimate + coenzyme A (EC 2.3.1.133; 2.3.1.133-RXN)
   enzyme: shikimate O-hydroxycinnamoyltransferase, encoded by OPUNC08G21720, OPUNC02G21690, OPUNC11G04840, OPUNC02G23970, OPUNC04G15420, OPUNC04G21110, OPUNC06G05340, OPUNC06G05350, OPUNC07G02730, OPUNC08G00850, OPUNC08G00860
4. 4-coumaroylshikimate + NADPH + dioxygen + H+ => 5-O-caffeoylshikimate + NADP+ + H2O (EC 1.14.13.36; RXN-2581)
   enzyme: p-coumaroyl ester 3'-hydroxylase, encoded by OPUNC10G04470, OPUNC05G19020

Genes (14): OPUNC10G04470, OPUNC11G11550, OPUNC05G19020, OPUNC08G21720, OPUNC02G21690, OPUNC11G04840, OPUNC02G23970, OPUNC04G15420, OPUNC04G21110, OPUNC06G05340, OPUNC06G05350, OPUNC07G02730, OPUNC08G00850, OPUNC08G00860
